Pathway: Butanoate metabolism - Alcaligenes sp. NLF5-7
KEGG pathway alcn00650
Organism: Alcaligenes sp. NLF5-7 (Prokaryotes > Bacteria > Betaproteobacteria > Alcaligenes)
Projected from a reference pathway through KEGG orthologs, so not all of it need apply to this organism.
Only part of this genome's gene assignments is listed here.
Class: Metabolism > Carbohydrate metabolism

## Reactions
- Succinate <=> Fumarate. Quinone + Succinate <=> Hydroquinone + Fumarate (R02164, EC 1.3.5.1). Catalysed by succinate dehydrogenase flavoprotein subunit: sdhA (MID00_01890); succinate dehydrogenase cytochrome b subunit: sdhC (MID00_01900); succinate dehydrogenase membrane anchor subunit: sdhD (MID00_01895).
- (R)-Malate <=> Pyruvate. (R)-Malate + NAD+ <=> Pyruvate + CO2 + NADH + H+ (R00215, EC 1.1.1.83). Catalysed by tartrate dehydrogenase/decarboxylase / D-malate dehydrogenase: MID00_14720.
- Pyruvate => (S)-2-Acetolactate. (S)-2-Acetolactate + CO2 <=> 2 Pyruvate (R00226, EC 2.2.1.6). Catalysed by acetolactate synthase I/III small subunit: ilvN (MID00_13930).
- Crotonoyl-CoA <=> (S)-3-Hydroxybutanoyl-CoA. (S)-3-Hydroxybutanoyl-CoA <=> Crotonoyl-CoA + H2O (R03026, EC 4.2.1.17). Catalysed by 3-hydroxyacyl-CoA dehydrogenase / enoyl-CoA hydratase / 3-hydroxybutyryl-CoA epimerase: MID00_08385.
- (S)-3-Hydroxybutanoyl-CoA <=> Acetoacetyl-CoA. (S)-3-Hydroxybutanoyl-CoA + NAD+ <=> Acetoacetyl-CoA + NADH + H+ (R01975, EC 1.1.1.35). Catalysed by 3-hydroxyacyl-CoA dehydrogenase / enoyl-CoA hydratase / 3-hydroxybutyryl-CoA epimerase: MID00_08385.
- (S)-3-Hydroxybutanoyl-CoA <=> (R)-3-Hydroxybutanoyl-CoA (R03276, EC 5.1.2.3). Catalysed by 3-hydroxyacyl-CoA dehydrogenase / enoyl-CoA hydratase / 3-hydroxybutyryl-CoA epimerase: MID00_08385.
- Poly-beta-hydroxybutyrate <=> (R)-3-((R)-3-Hydroxybutanoyloxy)butanoate. Poly-beta-hydroxybutyrate + H2O <=> Poly[(R)-3-hydroxybutanoate]x + (R)-3-((R)-3-Hydroxybutanoyloxy)butanoate (R05118, EC 3.1.1.75). Catalysed by poly(3-hydroxybutyrate) depolymerase: phaZ (MID00_14190).
